MapMan bin: Protein modification > protein folding and quality control > NAC ribosome-associated chaperone complex > beta subunit
Species: Chondrus crispus
Database: MapMan bin assignment (Mercator4 X4, Ensembl Plants 39)
Identifier: 18.13.3.2
Parent bin: Protein modification > protein folding and quality control > NAC ribosome-associated chaperone complex

Genes assigned to this bin (1):
- CHC_T00003600001 (hypothetical protein)
